L-threonine biosynthesis in Tepidanaerobacter syntrophicus

Class: Amino-acid biosynthesis. Proteins placed by automatic annotation (unreviewed entries).

Sub-pathway: L-threonine from L-aspartate
Step 1 of 5: aspartate kinase (EC 2.7.2.4). Genes: TSYNT_7147 (A0A0U9HE82)
  L-aspartate + ATP = 4-phospho-L-aspartate + ADP [RHEA:23776]
Step 2 of 5: aspartate-semialdehyde dehydrogenase (EC 1.2.1.11). Genes: asd (TSYNT_7148, A0A0U9HEL4), asd (TSYNT_7146, A0A0U9I4C1)
  L-aspartate 4-semialdehyde + phosphate + NADP(+) = 4-phospho-L-aspartate + NADPH + H(+) [RHEA:24284]
Step 3 of 5: homoserine dehydrogenase (EC 1.1.1.3). Genes: TSYNT_9285 (A0A0U9HGY0)
  L-homoserine + NADP(+) = L-aspartate 4-semialdehyde + NADPH + H(+) [RHEA:15761]
Step 4 of 5: homoserine kinase (EC 2.7.1.39). Genes: thrB (TSYNT_9287, A0A0U9HGP5)
  L-homoserine + ATP = O-phospho-L-homoserine + ADP + H(+) [RHEA:13985]
Step 5 of 5: threonine synthase (EC 4.2.3.1). Genes: TSYNT_9286 (A0A0U9HPH5)
  O-phospho-L-homoserine + H2O = L-threonine + phosphate [RHEA:10840]
